Tetrahydrofolate biosynthesis in Hebeloma cylindrosporum

Class: Cofactor biosynthesis. Proteins placed by automatic annotation (unreviewed entries).

Sub-pathway: 4-aminobenzoate from chorismate
Step 1 of 2: aminodeoxychorismate synthase (EC 2.6.1.85). Genes: M413DRAFT_62477 (A0A0C3CUF2)
  chorismate + L-glutamine = 4-amino-4-deoxychorismate + L-glutamate [RHEA:11672]

Sub-pathway: 7,8-dihydrofolate from 2-amino-4-hydroxy-6-hydroxymethyl-7,8-dihydropteridine diphosphate and 4-aminobenzoate
Step 1 of 2: dihydropteroate synthase (EC 2.5.1.15); 2-amino-4-hydroxy-6-hydroxymethyldihydropteridine diphosphokinase (EC 2.7.6.3). Genes: M413DRAFT_445532 (A0A0C2XV81)
  (7,8-dihydropterin-6-yl)methyl diphosphate + 4-aminobenzoate = 7,8-dihydropteroate + diphosphate [RHEA:19949]
  6-hydroxymethyl-7,8-dihydropterin + ATP = (7,8-dihydropterin-6-yl)methyl diphosphate + AMP + H(+) [RHEA:11412]

Not placed at a step:
Other members. Genes: M413DRAFT_439942 (A0A0C2Z4U7)
